One subsystem of EMBL GEMs Litoreibacter janthinus DSM 26921, a genome-scale metabolic model of Litoreibacter janthinus DSM 26921: 3 reactions and 4 genes.
The model file names no subsystems; reactions are grouped by the subsystem or pathway that their identifiers have in BiGG, VMH, KEGG or MetaCyc, so a group may be only a fragment of its pathway.

1. Betaine-aldehyde dehydrogenase, EC 1.2.1.8
   Betaine aldehyde + H2O + NAD+ → Glycine betaine + 2 H+ + NADH  (cytosol)
   Genes: WP_090213026.1 or WP_090215237.1

2. Glycine-cleavage complex, EC 1.4.4.2
   Glycine + H+ + Lipoylprotein → CO2 + S Aminomethyldihydrolipoylprotein  (cytosol)
   Genes: WP_090213952.1

3. SER AL, EC 4.3.1.19
   L-Serine → H+ + Pyruvate + Ammonia  (cytosol)
   Genes: WP_090220380.1

Subsystem: Glycine, serine and threonine metabolism